A KEGG organism pathway
Organism: Mucilaginibacter sediminis (Prokaryotes > Bacteria > Bacteroidota > Mucilaginibacter)
Derived from the reference map by orthology, which does not show that the pathway is active here.
Only part of this genome's gene assignments is listed here.

Reactions
* Pyruvate => (S)-2-Acetolactate. (S)-2-Acetolactate + CO2 <=> 2 Pyruvate (R00226, EC 2.2.1.6). Catalysed by acetolactate synthase I/III small subunit: ilvN (ACFGVS_14440).
* 2-Oxobutanoate => (S)-2-Aceto-2-hydroxybutanoate. Pyruvate + 2-Oxobutanoate <=> (S)-2-Aceto-2-hydroxybutanoate + CO2 (R08648, EC 2.2.1.6). Catalysed by acetolactate synthase I/III small subunit: ilvN.
* L-Threonine => 2-Oxobutanoate. L-Threonine <=> 2-Oxobutanoate + Ammonia (R00996, EC 4.3.1.19). Catalysed by threonine dehydratase: ilvA (ACFGVS_14395).

Name of this pathway: Valine, leucine and isoleucine biosynthesis - Mucilaginibacter sediminis
KEGG pathway msew00290
Class: Metabolism > Amino acid metabolism
